GMP biosynthesis in Aeromicrobium erythreum

Class: Purine metabolism. Proteins placed by automatic annotation (unreviewed entries).

Sub-pathway: GMP from XMP (L-Gln route)
Step 1 of 1: GMP synthase (glutamine-hydrolyzing) (EC 6.3.5.2). Genes: guaA (AERYTH_02505, A0A0U4AT78)
  XMP + L-glutamine + ATP + H2O = GMP + L-glutamate + AMP + diphosphate + 2 H(+) [RHEA:11680]
